A KEGG organism pathway
Organism: Shinella sp. HZN7 (Prokaryotes > Bacteria > Alphaproteobacteria > Shinella)
Projected from a reference pathway through KEGG orthologs, so not all of it need apply to this organism.

Reactions:
* L-Tyrosine => L-Tyrosyl-tRNA(Tyr). ATP + L-Tyrosine + tRNA(Tyr) <=> AMP + Diphosphate + L-Tyrosyl-tRNA(Tyr) (R02918, EC 6.1.1.1). Catalysed by tyrosyl-tRNA synthetase: shn_09130.
* L-Alanine => L-Alanyl-tRNA. ATP + L-Alanine + tRNA(Ala) <=> AMP + Diphosphate + L-Alanyl-tRNA (R03038, EC 6.1.1.7). Catalysed by alanyl-tRNA synthetase: shn_08560.
* L-Arginine => L-Arginyl-tRNA(Arg). ATP + L-Arginine + tRNA(Arg) <=> AMP + Diphosphate + L-Arginyl-tRNA(Arg) (R03646, EC 6.1.1.19). Catalysed by arginyl-tRNA synthetase: shn_07895.
* L-Asparaginyl-tRNA(Asn) => L-Aspartyl-tRNA(Asn). L-Asparaginyl-tRNA(Asn) + L-Glutamate + Orthophosphate + ADP <=> L-Aspartyl-tRNA(Asn) + L-Glutamine + ATP + H2O (R04212, EC 6.3.5.6). Catalysed by aspartyl-tRNA(Asn)/glutamyl-tRNA(Gln) amidotransferase subunit A: gatA (shn_07255), shn_27505, shn_29690, shn_27855, shn_33790; aspartyl-tRNA(Asn)/glutamyl-tRNA(Gln) amidotransferase subunit B: gatB (shn_07280); aspartyl-tRNA(Asn)/glutamyl-tRNA(Gln) amidotransferase subunit C: shn_07250.
* L-Cysteine => L-Cysteinyl-tRNA(Cys). ATP + L-Cysteine + tRNA(Cys) <=> AMP + Diphosphate + L-Cysteinyl-tRNA(Cys) (R03650, EC 6.1.1.16). Catalysed by cysteinyl-tRNA synthetase: shn_06150.
* Glutaminyl-tRNA => L-Glutamyl-tRNA(Gln). Glutaminyl-tRNA + L-Glutamate + Orthophosphate + ADP <=> L-Glutamyl-tRNA(Gln) + L-Glutamine + ATP + H2O (R03905, EC 6.3.5.7). Catalysed by aspartyl-tRNA(Asn)/glutamyl-tRNA(Gln) amidotransferase subunit A: gatA, shn_27505, shn_29690, shn_27855, shn_33790; aspartyl-tRNA(Asn)/glutamyl-tRNA(Gln) amidotransferase subunit B: gatB; aspartyl-tRNA(Asn)/glutamyl-tRNA(Gln) amidotransferase subunit C: shn_07250.
* Glycine => Glycyl-tRNA(Gly). ATP + Glycine + tRNA(Gly) <=> AMP + Diphosphate + Glycyl-tRNA(Gly) (R03654, EC 6.1.1.14). Catalysed by glycyl-tRNA synthetase alpha chain: shn_03930; glycyl-tRNA synthetase beta chain: shn_03955.
* L-Histidine => L-Histidyl-tRNA(His). ATP + L-Histidine + tRNA(His) <=> AMP + Diphosphate + L-Histidyl-tRNA(His) (R03655, EC 6.1.1.21). Catalysed by histidyl-tRNA synthetase: shn_03585.
* L-Isoleucine => L-Isoleucyl-tRNA(Ile). ATP + L-Isoleucine + tRNA(Ile) <=> AMP + Diphosphate + L-Isoleucyl-tRNA(Ile) (R03656, EC 6.1.1.5). Catalysed by isoleucyl-tRNA synthetase: shn_03645.
* L-Leucine => L-Leucyl-tRNA. ATP + L-Leucine + tRNA(Leu) <=> AMP + Diphosphate + L-Leucyl-tRNA (R03657, EC 6.1.1.4). Catalysed by leucyl-tRNA synthetase: shn_19890.
* L-Lysine => L-Lysyl-tRNA. ATP + L-Lysine + tRNA(Lys) <=> AMP + Diphosphate + L-Lysyl-tRNA (R03658, EC 6.1.1.6). Catalysed by lysyl-tRNA synthetase, class II: shn_15835.
* L-Methionine => L-Methionyl-tRNA. ATP + L-Methionine + tRNA(Met) <=> AMP + Diphosphate + L-Methionyl-tRNA (R03659, EC 6.1.1.10). Catalysed by methionyl-tRNA synthetase: shn_08870.
* L-Methionyl-tRNA + 10-Formyltetrahydrofolate <=> Tetrahydrofolate + N-Formylmethionyl-tRNA (R03940, EC 2.1.2.9). Catalysed by methionyl-tRNA formyltransferase: shn_00265.
* L-Phenylalanine => L-Phenylalanyl-tRNA(Phe). ATP + L-Phenylalanine + tRNA(Phe) <=> AMP + Diphosphate + L-Phenylalanyl-tRNA(Phe) (R03660, EC 6.1.1.20). Catalysed by phenylalanyl-tRNA synthetase alpha chain: shn_21515; phenylalanyl-tRNA synthetase beta chain: shn_21520.
* L-Proline => L-Prolyl-tRNA(Pro). ATP + L-Proline + tRNA(Pro) <=> AMP + Diphosphate + L-Prolyl-tRNA(Pro) (R03661, EC 6.1.1.15). Catalysed by prolyl-tRNA synthetase: shn_07105.
* L-Serine => L-Seryl-tRNA(Ser). ATP + L-Serine + tRNA(Ser) <=> AMP + Diphosphate + L-Seryl-tRNA(Ser) (R03662, EC 6.1.1.11). Catalysed by seryl-tRNA synthetase: shn_07940.
* L-Threonine => L-Threonyl-tRNA(Thr). ATP + L-Threonine + tRNA(Thr) <=> AMP + Diphosphate + L-Threonyl-tRNA(Thr) (R03663, EC 6.1.1.3). Catalysed by threonyl-tRNA synthetase: shn_08425.
* L-Tryptophan => L-Tryptophanyl-tRNA(Trp). ATP + L-Tryptophan + tRNA(Trp) <=> AMP + Diphosphate + L-Tryptophanyl-tRNA(Trp) (R03664, EC 6.1.1.2). Catalysed by tryptophanyl-tRNA synthetase: shn_00150.
* L-Valine => L-Valyl-tRNA(Val). ATP + L-Valine + tRNA(Val) <=> AMP + Diphosphate + L-Valyl-tRNA(Val) (R03665, EC 6.1.1.9). Catalysed by valyl-tRNA synthetase: shn_07865.
* L-Aspartate => L-Aspartyl-tRNA(Asp). tRNA(Asp) + L-Aspartate + ATP <=> L-Aspartyl-tRNA(Asp) + Diphosphate + AMP (R05577, EC 6.1.1.12). Catalysed by aspartyl-tRNA synthetase: shn_06540.
* L-Glutamate => L-Glutamyl-tRNA(Glu). tRNA(Glu) + L-Glutamate + ATP <=> L-Glutamyl-tRNA(Glu) + Diphosphate + AMP (R05578, EC 6.1.1.17). Catalysed by glutamyl-tRNA synthetase: shn_15830.
* L-Serine => L-Seryl-tRNA(Sec). ATP + L-Serine + tRNA(Sec) <=> AMP + Diphosphate + L-Seryl-tRNA(Sec) (R08218, EC 6.1.1.11). Catalysed by seryl-tRNA synthetase: shn_07940.

Other genes on the map:
* shn_01355: tRNA-Ala [K14218]
* shn_02145: tRNA-Ala [K14218]
* shn_17585: tRNA-Ala [K14218]
* shn_20295: tRNA-Ala [K14218]
* shn_00355: tRNA-Arg [K14219]
* shn_13585: tRNA-Arg [K14219]
* shn_08335: tRNA-Arg [K14219]
* shn_19150: tRNA-Arg [K14219]
* shn_07815: tRNA-Asn [K14220]
* shn_06995: tRNA-Asp [K14221]
* shn_07000: tRNA-Asp [K14221]
* shn_07835: tRNA-Cys [K14222]
* shn_04440: tRNA-Gln [K14223]
* shn_03420: tRNA-Gln [K14223]
* shn_08260: tRNA-Glu [K14224]
* shn_08265: tRNA-Glu [K14224]
* shn_08270: tRNA-Glu [K14224]
* shn_07400: tRNA-Gly [K14225]
* shn_00605: tRNA-Gly [K14225]
* shn_18925: tRNA-Gly [K14225]
* shn_01915: tRNA-His [K14226]
* shn_02140: tRNA-Ile [K14227]
* shn_17590: tRNA-Ile [K14227]
* shn_20290: tRNA-Ile [K14227]
* shn_08960: tRNA-Leu [K14228]
* shn_21380: tRNA-Leu [K14228]
* shn_17855: tRNA-Leu [K14228]
* shn_08010: tRNA-Leu [K14228]
* shn_07710: tRNA-Leu [K14228]
* shn_09565: tRNA-Lys [K14229]
* shn_10915: tRNA-Lys [K14229]
* shn_14855: tRNA-Met [K14230]
* shn_20310: tRNA-Met [K14230]
* shn_02160: tRNA-Met [K14230]
* shn_12410: tRNA-Met [K14230]
* shn_17570: tRNA-Met [K14230]
* shn_01000: tRNA-Phe [K14231]
* shn_08295: tRNA-Pro [K14232]
* shn_06700: tRNA-Pro [K14232]
* shn_04875: tRNA-Pro [K14232]
* shn_09485: tRNA-Ser [K14233]
* shn_19680: tRNA-Ser [K14233]
* shn_20985: tRNA-Ser [K14233]
* shn_05885: tRNA-Ser [K14233]
* shn_00500: tRNA-Thr [K14234]
* shn_01050: tRNA-Thr [K14234]
* shn_07375: tRNA-Thr [K14234]
* shn_07415: tRNA-Trp [K14235]
* shn_07395: tRNA-Tyr [K14236]
* shn_15420: tRNA-Val [K14237]
* shn_06990: tRNA-Val [K14237]

This pathway is Aminoacyl-tRNA biosynthesis - Shinella sp. HZN7.
KEGG pathway shz00970
Class: Genetic Information Processing > Translation
